One subsystem of AGORA2 Proteus penneri ATCC 35198, a genome-scale metabolic model of Proteus penneri ATCC 35198, version 2.01: 30 reactions and 37 genes.
Reactions are grouped by the subsystem they have in other AGORA2 strains.

- D-Arabinose 5-phosphate + H2O + Phosphoenolpyruvate <=> 3-Deoxy-D-manno-octulosonate 8-phosphate + phosphate in the cytoplasm. 3-deoxy-D-manno-octulosonic-acid 8-phosphate synthease, reversible (EC 2.5.1.55), encoded by g.1703.peg.2112.
- H2O + 3-Deoxy-D-manno-octulosonate 8-phosphate => 3-Deoxy-D-manno-2-octulosonate + phosphate in the cytoplasm. 3-deoxy-manno-octulosonate-8-phosphatase (EC 3.1.3.45), encoded by g.1703.peg.1932.
- CTP + 3-Deoxy-D-manno-2-octulosonate => CMP-3-deoxy-D-manno-octulosonate + Diphosphate in the cytoplasm. 3-deoxy-manno-octulosonate cytidylyltransferase (EC 2.7.7.38), encoded by g.1703.peg.3910 or g.1703.peg.2512 or g.1703.peg.84 or g.1703.peg.2940.
- CMP-3-deoxy-D-manno-octulosonate + KDO-lipid IV(A) <=> CMP + H+ + KDO(2)-lipid IV(A) in the cytoplasm. 3-deoxy-D-manno-octulosonic acid transferase (EC 2.4.99.13), encoded by g.1703.peg.603 or g.1703.peg.693.
- Dodecanoyl-ACP (n-C12:0ACP) + KDO(2)-lipid IV(A) => acyl carrier protein + KDO(2)-lipid IV(A) with laurate in the cytoplasm. Endotoxin Synthesis (lauroyl transferase) (EC 2.3.1.-), encoded by g.1703.peg.1698 or g.1703.peg.3997 or g.1703.peg.1321.
- KDO(2)-lipid IV(A) with laurate + Myristoyl-ACP (n-C14:0ACP) => acyl carrier protein + KDO(2)-lipid (A) in the cytoplasm. Endotoxin Synthesis (myristoyl transferase) (EC 2.3.1.-), encoded by g.1703.peg.2703.
- ADP-L-glycero-D-manno-heptose + KDO(2)-lipid (A) => ADP + H+ + heptosyl-kdo2-lipidA in the cytoplasm. heptosyltransferase I (LPS core synthesis) (EC 2.4.1.-), encoded by g.1703.peg.417 or g.1703.peg.11 or g.1703.peg.710.
- ADP-L-glycero-D-manno-heptose + heptosyl-kdo2-lipidA => ADP + H+ + heptosyl-heptosyl-kdo2-lipidA in the cytoplasm. heptosyltransferase II (LPS core synthesis) (EC 2.4.1.-), encoded by g.1703.peg.341 or g.1703.peg.139 or g.1703.peg.724 or g.1703.peg.269.
- ATP + heptosyl-heptosyl-kdo2-lipidA => ADP + H+ + phospho-heptosyl-heptosyl-kdo2-lipidA in the cytoplasm. LPS heptose kinase I (LPS core synthesis) (EC 2.7.1.166), no gene assigned.
- ADP-L-glycero-D-manno-heptose + phospho-heptosyl-heptosyl-kdo2-lipidA => ADP + H+ + heptosyl-phospho-heptosyl-heptosyl-kdo2-lipidA in the cytoplasm. heptosyltransferase III (LPS core synthesis) (EC 2.4.1.-), encoded by g.1703.peg.913.
- ATP + heptosyl-phospho-heptosyl-heptosyl-kdo2-lipidA => ADP + H+ + phospho-heptosyl-phospho-heptosyl-heptosyl-kdo2-lipidA in the cytoplasm. LPS heptose kinase II (LPS core synthesis) (EC 2.7.1.167), no gene assigned.
- CMP-3-deoxy-D-manno-octulosonate + phospho-heptosyl-phospho-heptosyl-heptosyl-kdo2-lipidA => CMP + H+ + kdo-phospho-heptosyl-phospho-heptosyl-heptosyl-kdo2-lipidA in the cytoplasm. 3-deoxy-D-manno-octulosonic acid transferase III (LPS core biosynthesis) (EC 2.4.99.12), no gene assigned.
- dTDP-L-rhamnose + kdo-phospho-heptosyl-phospho-heptosyl-heptosyl-kdo2-lipidA => dTDP + H+ + inner core oligosaccharide lipid A (E coli) in the cytoplasm. rhamnosyltransferase I (LPS core biosynthesis) (EC 2.4.1.-), no gene assigned.
- inner core oligosaccharide lipid A (E coli) + UDPglucose => glucosyl-inner core oligosaccharide lipid A + H+ + UDP in the cytoplasm. glucosyltransferase I (LPS core synthesis) (EC 2.4.1.-), encoded by g.1703.peg.205 or g.1703.peg.91 or g.1703.peg.765.
- glucosyl-inner core oligosaccharide lipid A + UDPglucose => galactosyl-glucosyl-inner core oligosaccharide lipid A + H+ + UDP in the cytoplasm. galactosyltransferase I (LPS core synthesis) (EC 2.4.1.-), encoded by g.1703.peg.325.
- galactosyl-glucosyl-inner core oligosaccharide lipid A + UDPglucose => glucosyl-galactosyl-glucosyl-inner core oligosaccharide lipid A + H+ + UDP in the cytoplasm. glucosyltransferase II (LPS core synthesis) (EC 2.4.1.-), no gene assigned.
- glucosyl-galactosyl-glucosyl-inner core oligosaccharide lipid A + UDPglucose => glucosyl-glucosyl-galactosyl-glucosyl-inner core oligosaccharide lipid A + H+ + UDP in the cytoplasm. glucosyltransferase III (LPS core synthesis) (EC 2.4.1.-), no gene assigned.
- ADP-L-glycero-D-manno-heptose + glucosyl-glucosyl-galactosyl-glucosyl-inner core oligosaccharide lipid A => ADP + core oligosaccharide lipid A + H+ in the cytoplasm. heptosyltransferase IV (LPS core synthesis) (EC 2.4.1.56), encoded by g.1703.peg.483.
- CMP-3-deoxy-D-manno-octulosonate + 2,3,23-Tetrakis(beta-hydroxymyristoyl)-D-glucosaminyl-1,6-beta-D-glucosamine 1,4-bisphosphate => CMP + H+ + KDO-lipid IV(A) in the cytoplasm. 3-deoxy-D-manno-octulosonic acid transferase (EC 2.4.99.12), encoded by g.1703.peg.693 or g.1703.peg.603.
- Sedoheptulose 7-phosphate <=> D-Glycero-D-manno-heptose 7-phosphate in the cytoplasm. sedoheptulose 7-phosphate isomerase (reversible) (EC 5.3.1.-), no gene assigned.
- ATP + D-Glycero-D-manno-heptose 7-phosphate => ADP + D-Glycero-D-manno-heptose 1,7-bisphosphate + H+ in the cytoplasm. D-glycero-D-manno-heptose 7-phosphate kinase (EC 2.7.1.167, 2.7.7.70), no gene assigned.
- D-Glycero-D-manno-heptose 1,7-bisphosphate + H2O => D-Glycero-D-manno-heptose 1-phosphate + phosphate in the cytoplasm. D-glycero-D-manno-heptose 1,7-bisphosphate phosphatase (EC 3.1.3.82, 3.1.3.83), encoded by g.1703.peg.2286.
- ATP + D-Glycero-D-manno-heptose 1-phosphate + H+ => ADP-D-glycero-D-manno-heptose + Diphosphate in the cytoplasm. D-glycero-D-manno-hepose 1-phosphate adenyltransferase (EC 2.7.1.167, 2.7.7.70), no gene assigned.
- ADP-D-glycero-D-manno-heptose => ADP-L-glycero-D-manno-heptose in the cytoplasm. ADP-D-glycero-D-manno-heptose epimerase (EC 5.1.3.20), encoded by g.1703.peg.447.
- dTDP-4-dehydro-6-deoxy-L-mannose(2-) + H+ + NADPH <=> dTDP-L-rhamnose + NADP+ in the cytoplasm. dTDP-4-dehydrorhamnose reductase, reversible (EC 1.1.1.133), no gene assigned.
- H2O + UDP-3-O-(3-hydroxytetradecanoyl)-N-acetylglucosamine => Acetate + UDP-3-O-(3-hydroxytetradecanoyl)-D-glucosamine in the cytoplasm. UDP-3-O-acetylglucosamine deacetylase (EC 3.5.1.108), encoded by g.1703.peg.4274.
- (R)-3-Hydroxytetradecanoyl-[acyl-carrier protein] + UDP-3-O-(3-hydroxytetradecanoyl)-D-glucosamine => acyl carrier protein + H+ + UDP-2,3-bis(3-hydroxytetradecanoyl)glucosamine in the cytoplasm. UDP-3-O-(3-hydroxymyristoyl)glucosamine acyltransferase (EC 2.3.1.191), encoded by g.1703.peg.2281.
- 2,3-Bis(3-hydroxytetradecanoyl)-beta-D-glucosaminyl 1-phosphate + UDP-2,3-bis(3-hydroxytetradecanoyl)glucosamine => H+ + Lipid A Disaccharide + UDP in the cytoplasm. Lipid A disaccaride synthase (EC 2.4.1.182), encoded by g.1703.peg.2477 or g.1703.peg.2078 or g.1703.peg.2247.
- ATP + Lipid A Disaccharide => ADP + H+ + 2,3,23-Tetrakis(beta-hydroxymyristoyl)-D-glucosaminyl-1,6-beta-D-glucosamine 1,4-bisphosphate in the cytoplasm. Tetraacyldisaccharide 4kinase (EC 2.7.1.130), encoded by g.1703.peg.3207 or g.1703.peg.3839.
- H2O + UDP-2,3-bis(3-hydroxytetradecanoyl)glucosamine => 2 H+ + 2,3-Bis(3-hydroxytetradecanoyl)-beta-D-glucosaminyl 1-phosphate + UMP in the cytoplasm. UDP-sugar hydrolase (EC 3.6.1.45), encoded by g.1703.peg.4265 or g.1703.peg.4604 or g.1703.peg.4488.

Subsystem: Lipopolysaccharide biosynthesis